Organism: Cupriavidus pauculus. Proteins placed by automatic annotation (unreviewed entries).

Sub-pathway: L-threonine from L-aspartate
Step 1 of 5: aspartate kinase (EC 2.7.2.4). Genes: CYJ10_13335 (A0A2N5CCU5), EHF44_16525 (A0A3G8H2V9), FOB72_09120 (A0A5P2H387)
  L-aspartate + ATP = 4-phospho-L-aspartate + ADP [RHEA:23776]
Step 2 of 5: aspartate-semialdehyde dehydrogenase (EC 1.2.1.11). Genes: asd (CYJ10_19845, A0A2N5C9V9), asd (EHF44_11010, A0A3G8H0E5), asd (FOB72_02650, A0A5P2GZH0)
  L-aspartate 4-semialdehyde + phosphate + NADP(+) = 4-phospho-L-aspartate + NADPH + H(+) [RHEA:24284]
Step 4 of 5: homoserine kinase (EC 2.7.1.39). Genes: thrB (CYJ10_08330, A0A2N5CHI5), thrB (EHF44_09885, A0A3G8GZX6), thrB (FOB72_10705, A0A5P2H533)
  L-homoserine + ATP = O-phospho-L-homoserine + ADP + H(+) [RHEA:13985]

Not placed at a step:
Other members. Genes: CYJ10_27895 (A0A2N5C587), EHF44_12770 (A0A3G8H1A7), FOB72_08050 (A0A5P2H247)

Pathway: L-threonine biosynthesis (amino-acid biosynthesis) in Cupriavidus pauculus.
